Organism: Gigaspora margarita. Proteins placed by automatic annotation (unreviewed entries).

Other members. Genes: F8M41_003867 (A0A8H3XC54)

Pathway: glycerol degradation via glycerol kinase pathway (polyol metabolism) in Gigaspora margarita.
